5-phospho-alpha-D-ribose 1-diphosphate biosynthesis in Parvularcula bermudensis HTCC2503

Class: Metabolic intermediate biosynthesis. Proteins placed by automatic annotation (unreviewed entries).

Sub-pathway: 5-phospho-alpha-D-ribose 1-diphosphate from D-ribose 5-phosphate (route I)
Step 1 of 1: ribose-phosphate diphosphokinase (EC 2.7.6.1). Genes: prs (PB2503_08694, E0TC01)
  D-ribose 5-phosphate + ATP = 5-phospho-alpha-D-ribose 1-diphosphate + AMP + H(+) [RHEA:15609]
